Flavobacterium_frigidarium_A8_bc54_testmultiplegenomes (TheMEMOLab/SalmonMicrobialGenomeAtlas_SMGA): Peptide metabolism
Organism: Flavobacterium frigidarium
18 reactions and 4 genes.

reaction | equation | compartment | EC | gene rule | PMID
ALAASP1c: Hydrolysis of L-alanyl-L-aspartate | L-alanyl-L-aspartate + H2O ⇌ L-alanine + L-aspartate | cytosol | - | Flavobacterium_frigidarium_A8_bc54__testmultiplegenomes.RAST.CDS.209 or (Flavobacterium_frigidarium_A8_bc54__testmultiplegenomes.RAST.CDS.1302 or Flavobacterium_frigidarium_A8_bc54__testmultiplegenomes.RAST.CDS.1301) or Flavobacterium_frigidarium_A8_bc54__testmultiplegenomes.RAST.CDS.2941 | -
ALAGLN1c: Hydrolysis of L-alanyl-L-glutamine | L-alanyl-L-glutamine + H2O ⇌ L-alanine + L-glutamine | cytosol | - | Flavobacterium_frigidarium_A8_bc54__testmultiplegenomes.RAST.CDS.209 or (Flavobacterium_frigidarium_A8_bc54__testmultiplegenomes.RAST.CDS.1302 or Flavobacterium_frigidarium_A8_bc54__testmultiplegenomes.RAST.CDS.1301) or Flavobacterium_frigidarium_A8_bc54__testmultiplegenomes.RAST.CDS.2941 | -
ALAGLU1c: Hydrolysis of L-alanyl-L-glutamate | L-alanyl-L-glutamate + H2O ⇌ L-alanine + L-glutamate | cytosol | - | Flavobacterium_frigidarium_A8_bc54__testmultiplegenomes.RAST.CDS.209 or (Flavobacterium_frigidarium_A8_bc54__testmultiplegenomes.RAST.CDS.1301 or Flavobacterium_frigidarium_A8_bc54__testmultiplegenomes.RAST.CDS.1302) or Flavobacterium_frigidarium_A8_bc54__testmultiplegenomes.RAST.CDS.2941 | -
ALAGLY1c: Hydrolysis of L-alanylglycine | L-alanylglycine + H2O ⇌ L-alanine + Glycine | cytosol | - | Flavobacterium_frigidarium_A8_bc54__testmultiplegenomes.RAST.CDS.209 or (Flavobacterium_frigidarium_A8_bc54__testmultiplegenomes.RAST.CDS.1302 or Flavobacterium_frigidarium_A8_bc54__testmultiplegenomes.RAST.CDS.1301) or Flavobacterium_frigidarium_A8_bc54__testmultiplegenomes.RAST.CDS.2941 | -
ALAHIS1c: Hydrolysis of L-alanyl-L-histidine | L-alanyl-L-histidine + H2O ⇌ L-alanine + L-histidine | cytosol | - | Flavobacterium_frigidarium_A8_bc54__testmultiplegenomes.RAST.CDS.209 or (Flavobacterium_frigidarium_A8_bc54__testmultiplegenomes.RAST.CDS.1302 or Flavobacterium_frigidarium_A8_bc54__testmultiplegenomes.RAST.CDS.1301) or Flavobacterium_frigidarium_A8_bc54__testmultiplegenomes.RAST.CDS.2941 | -
ALALEU1c: Hydrolysis of L-alanyl-L-leucine | L-alanyl-L-leucine + H2O ⇌ L-alanine + L-leucine | cytosol | - | Flavobacterium_frigidarium_A8_bc54__testmultiplegenomes.RAST.CDS.209 or (Flavobacterium_frigidarium_A8_bc54__testmultiplegenomes.RAST.CDS.1302 or Flavobacterium_frigidarium_A8_bc54__testmultiplegenomes.RAST.CDS.1301) or Flavobacterium_frigidarium_A8_bc54__testmultiplegenomes.RAST.CDS.2941 | -
ALATHR1c: Hydrolysis of L-alanyl-L-threonine | L-alanyl-L-threonine + H2O ⇌ L-alanine + L-threonine | cytosol | - | Flavobacterium_frigidarium_A8_bc54__testmultiplegenomes.RAST.CDS.209 or (Flavobacterium_frigidarium_A8_bc54__testmultiplegenomes.RAST.CDS.1301 or Flavobacterium_frigidarium_A8_bc54__testmultiplegenomes.RAST.CDS.1302) or Flavobacterium_frigidarium_A8_bc54__testmultiplegenomes.RAST.CDS.2941 | -
METALA1c: Hydrolysis of L-methionyl-L-alanine | H2O + L-methionyl-L-alanine ⇌ L-alanine + L-methionine | cytosol | - | Flavobacterium_frigidarium_A8_bc54__testmultiplegenomes.RAST.CDS.209 or (Flavobacterium_frigidarium_A8_bc54__testmultiplegenomes.RAST.CDS.1301 or Flavobacterium_frigidarium_A8_bc54__testmultiplegenomes.RAST.CDS.1302) or Flavobacterium_frigidarium_A8_bc54__testmultiplegenomes.RAST.CDS.2941 | -
GLYMET1c: Hydrolysis of Glycyl-L-methionine | Glycyl-L-methionine + H2O ⇌ Glycine + L-methionine | cytosol | - | Flavobacterium_frigidarium_A8_bc54__testmultiplegenomes.RAST.CDS.209 or (Flavobacterium_frigidarium_A8_bc54__testmultiplegenomes.RAST.CDS.1302 or Flavobacterium_frigidarium_A8_bc54__testmultiplegenomes.RAST.CDS.1301) or Flavobacterium_frigidarium_A8_bc54__testmultiplegenomes.RAST.CDS.2941 | -
GLYASN1c: Hydrolysis of Glycyl-L-asparagine | Glycyl-L-asparagine + H2O ⇌ L-asparagine + Glycine | cytosol | - | Flavobacterium_frigidarium_A8_bc54__testmultiplegenomes.RAST.CDS.209 or (Flavobacterium_frigidarium_A8_bc54__testmultiplegenomes.RAST.CDS.1301 or Flavobacterium_frigidarium_A8_bc54__testmultiplegenomes.RAST.CDS.1302) or Flavobacterium_frigidarium_A8_bc54__testmultiplegenomes.RAST.CDS.2941 | -
GLYASP1c: Hydrolysis of Glycyl-L-aspartate | Glycyl-L-aspartate + H2O ⇌ L-aspartate + Glycine | cytosol | - | Flavobacterium_frigidarium_A8_bc54__testmultiplegenomes.RAST.CDS.209 or (Flavobacterium_frigidarium_A8_bc54__testmultiplegenomes.RAST.CDS.1302 or Flavobacterium_frigidarium_A8_bc54__testmultiplegenomes.RAST.CDS.1301) or Flavobacterium_frigidarium_A8_bc54__testmultiplegenomes.RAST.CDS.2941 | -
GLYGLN1c: Hydrolysis of Glycyl-L-glutamine | Glycyl-L-glutamine + H2O ⇌ L-glutamine + Glycine | cytosol | - | Flavobacterium_frigidarium_A8_bc54__testmultiplegenomes.RAST.CDS.209 or (Flavobacterium_frigidarium_A8_bc54__testmultiplegenomes.RAST.CDS.1301 or Flavobacterium_frigidarium_A8_bc54__testmultiplegenomes.RAST.CDS.1302) or Flavobacterium_frigidarium_A8_bc54__testmultiplegenomes.RAST.CDS.2941 | -
GLYGLU1c: Hydrolysis of Glycyl-L-glutamate | Glycyl-L-glutamate + H2O ⇌ L-glutamate + Glycine | cytosol | - | Flavobacterium_frigidarium_A8_bc54__testmultiplegenomes.RAST.CDS.209 or (Flavobacterium_frigidarium_A8_bc54__testmultiplegenomes.RAST.CDS.1302 or Flavobacterium_frigidarium_A8_bc54__testmultiplegenomes.RAST.CDS.1301) or Flavobacterium_frigidarium_A8_bc54__testmultiplegenomes.RAST.CDS.2941 | -
GLYLEUHYDROc: Hydrolysis of Glycylleucine | Glycylleucine + H2O ⇌ Glycine + L-leucine | cytosol | 3.4.11.2 | Flavobacterium_frigidarium_A8_bc54__testmultiplegenomes.RAST.CDS.209 or (Flavobacterium_frigidarium_A8_bc54__testmultiplegenomes.RAST.CDS.1302 or Flavobacterium_frigidarium_A8_bc54__testmultiplegenomes.RAST.CDS.1301) or Flavobacterium_frigidarium_A8_bc54__testmultiplegenomes.RAST.CDS.2941 | -
GLYPHEHYc: Hydrolysis of Glycylphenylalanine | Glycylphenylalanine + H2O ⇌ Glycine + L-phenylalanine | cytosol | 3.4.11.2, 3.4.13 | Flavobacterium_frigidarium_A8_bc54__testmultiplegenomes.RAST.CDS.209 or (Flavobacterium_frigidarium_A8_bc54__testmultiplegenomes.RAST.CDS.1301 or Flavobacterium_frigidarium_A8_bc54__testmultiplegenomes.RAST.CDS.1302) or Flavobacterium_frigidarium_A8_bc54__testmultiplegenomes.RAST.CDS.2941 | -
GLYPROPRO1c: Hydrolysis of Prolylglycine | Glycylproline + H2O ⇌ Glycine + L-proline | cytosol | 3.4.13.18 | Flavobacterium_frigidarium_A8_bc54__testmultiplegenomes.RAST.CDS.209 or (Flavobacterium_frigidarium_A8_bc54__testmultiplegenomes.RAST.CDS.1302 or Flavobacterium_frigidarium_A8_bc54__testmultiplegenomes.RAST.CDS.1301) or Flavobacterium_frigidarium_A8_bc54__testmultiplegenomes.RAST.CDS.2941 | -
GLYTYR1c: Hydrolysis of Glycyl-L-tyrosine | Glycyl-L-tyrosine + H2O ⇌ Glycine + L-tyrosine | cytosol | - | Flavobacterium_frigidarium_A8_bc54__testmultiplegenomes.RAST.CDS.209 or (Flavobacterium_frigidarium_A8_bc54__testmultiplegenomes.RAST.CDS.1302 or Flavobacterium_frigidarium_A8_bc54__testmultiplegenomes.RAST.CDS.1301) or Flavobacterium_frigidarium_A8_bc54__testmultiplegenomes.RAST.CDS.2941 | -
AMPTASEGC: Gly-Cys aminopeptidase | Gly-Cys + H2O → L-cysteine + Glycine | cytosol | - | Flavobacterium_frigidarium_A8_bc54__testmultiplegenomes.RAST.CDS.209 or (Flavobacterium_frigidarium_A8_bc54__testmultiplegenomes.RAST.CDS.1301 or Flavobacterium_frigidarium_A8_bc54__testmultiplegenomes.RAST.CDS.1302) or Flavobacterium_frigidarium_A8_bc54__testmultiplegenomes.RAST.CDS.2941 | -